# Base excision repair - Metamycoplasma hominis ATCC 23114
KEGG pathway mho03410
Organism: Metamycoplasma hominis ATCC 23114 (Prokaryotes > Bacteria > Mycoplasmatota > Metamycoplasma)
Derived from the reference map by orthology, which does not show that the pathway is active here.
Class: Genetic Information Processing > Replication and repair

[Genes]
* ung (MHO_4330): Uracil-DNA glycosylase [K03648; EC 3.2.2.27]
* mutM (MHO_3860): Foramidopyrimidine-DNA glycosylase [K10563; EC 3.2.2.23, 4.2.99.18]
* nfo (MHO_2140): Endonuclease IV [K01151; EC 3.1.21.2]
* ligA (MHO_2000): NAD(+)-dependent DNA ligase [K01972; EC 6.5.1.2]
